Organism: Solanum lycopersicum
Source: MapMan bin assignment (PLAZA 5.0)

Genes assigned to this bin (1):
- Solyc04g054170.4

MapMan bin: Multi-process regulation > Programmed Cell Death (PCD) system > CPR5-CKI signalling pathway > regulatory nucleoporin (CPR5)
Identifier: 27.2.9.1
Parent bin: Multi-process regulation > Programmed Cell Death (PCD) system > CPR5-CKI signalling pathway
